DNA replication in Moraxella catarrhalis

Class: Genetic information processing. Proteins placed by automatic annotation (unreviewed entries).

Member: ribonucleoside-diphosphate reductase (EC 1.17.4.1). Genes: AO384_2111 (A0A198UEF8)
  a 2'-deoxyribonucleoside 5'-diphosphate + [thioredoxin]-disulfide + H2O = a ribonucleoside 5'-diphosphate + [thioredoxin]-dithiol [RHEA:23252]
Other members. Genes: AO384_2050 (A0A198UE34)
